Marinomonas sp. RS-M-Aa-14
==========================

Carbohydrate-active enzymes of this genome, by CAZy family (locus or protein name [GenBank protein]).
Taxonomy ID: 3241169
Lineage: cellular organisms; Bacteria; Pseudomonadati; Pseudomonadota; Gammaproteobacteria; Oceanospirillales; Oceanospirillaceae; Marinomonas; unclassified Marinomonas
Glycoside Hydrolases (GH) in 34 proteins; GlycosylTransferases (GT) in 28 proteins; Polysaccharide Lyases (PL) in 3 proteins; Carbohydrate Esterases (CE) in 3 proteins; Carbohydrate-Binding Modules (CBM) in 6 proteins

GH1 (1): ACJ3XJ_15075 [XLW31300.1]
GH3 (3): ACJ3XJ_02685 [XLW33027.1]; ACJ3XJ_08255 [XLW34084.1]; ACJ3XJ_16755 [XLW31627.1]
GH4 (1): ACJ3XJ_19050 [XLW32067.1]
GH13 (4): ACJ3XJ_15295 [XLW31340.1]; ACJ3XJ_07425 [XLW33920.1]; ACJ3XJ_05670 [XLW33600.1]; ACJ3XJ_17215 [XLW31713.1]
GH23 (1): ACJ3XJ_05285 [XLW33523.1]
GH23+CBM50+CBM50+CBM50 (1): ACJ3XJ_07830 [XLW33999.1]
GH31 (1): ACJ3XJ_02635 [XLW33017.1]
GH33 (1): ACJ3XJ_01265 [XLW32750.1]
GH36 (1): ACJ3XJ_04365 [XLW33354.1]
GH42 (1): ACJ3XJ_04395 [XLW33360.1]
GH51 (2): ACJ3XJ_02980 (fragment) [XLW33086.1]; ACJ3XJ_02990 (fragment) [XLW33088.1]
GH73 (1): ACJ3XJ_11140 (FlgJ) [XLW30566.1]
GH78 (1): ACJ3XJ_19930 [XLW32240.1]
GH79 (1): ACJ3XJ_08145 [XLW34062.1]
GH102 (1): ACJ3XJ_14135 (MltA) [XLW31126.1]
GH103 (1): ACJ3XJ_02310 (MltB) [XLW32954.1]
GH105 (1): ACJ3XJ_19870 [XLW32228.1]
GH108 (1): ACJ3XJ_03240 [XLW33137.1]
GH114 (1): ACJ3XJ_18545 [XLW31969.1]
GH186 (2): ACJ3XJ_08890 [XLW34206.1]; ACJ3XJ_15080 [XLW31301.1]
GH188 (1): ACJ3XJ_18095 [XLW31883.1]
GHnc (4): ACJ3XJ_10745 [XLW30487.1]; ACJ3XJ_18415 [XLW31944.1]; ACJ3XJ_02720 [XLW33034.1]; ACJ3XJ_01005 [XLW32699.1]
GT1 (1): ACJ3XJ_09715 [XLW34360.1]
GT2 (4): ACJ3XJ_19390 [XLW32133.1]; ACJ3XJ_08885 (MdoH) [XLW34205.1]; ACJ3XJ_06730 [XLW33787.1]; ACJ3XJ_10675 [XLW34544.1]
GT4 (8): ACJ3XJ_19370 [XLW32129.1]; ACJ3XJ_10680 [XLW34545.1]; ACJ3XJ_19460 [XLW32147.1]; ACJ3XJ_19465 [XLW32148.1]; ACJ3XJ_19485 [XLW32152.1]; ACJ3XJ_05975 [XLW33659.1]; ACJ3XJ_19310 [XLW32117.1]; ACJ3XJ_19380 [XLW32131.1]
GT5 (1): ACJ3XJ_20845 (GlgA) [XLW32414.1]
GT9 (2): ACJ3XJ_10665 (WaaF) [XLW34542.1]; ACJ3XJ_07860 [XLW34005.1]
GT19 (1): ACJ3XJ_21080 (LpxB) [XLW32461.1]
GT28 (1): ACJ3XJ_06475 (MurG) [XLW33740.1]
GT30 (1): ACJ3XJ_10640 [XLW34538.1]
GT35 (1): ACJ3XJ_19810 [XLW32216.1]
GT51 (3): ACJ3XJ_20835 [XLW32412.1]; ACJ3XJ_14375 [XLW31173.1]; ACJ3XJ_16950 (MtgA) [XLW31665.1]
GT81 (1): ACJ3XJ_07420 [XLW33919.1]
GT119 (2): ACJ3XJ_02305 (RodA) [XLW32953.1]; ACJ3XJ_06480 (FtsW) [XLW33741.1]
GTnc (2): ACJ3XJ_02210 [XLW32934.1]; ACJ3XJ_11080 (PseG) [XLW30554.1]
PL1 (1): ACJ3XJ_16505 [XLW31577.1]
PL12 (1): ACJ3XJ_19305 [XLW32116.1]
PL22 (1): ACJ3XJ_19130 [XLW32083.1]
CE4 (1): ACJ3XJ_17880 (PuuE) [XLW31843.1]
CE9 (1): ACJ3XJ_08070 (NagA) [XLW34047.1]
CE11 (1): ACJ3XJ_06445 (LpxC) [XLW33734.1]
CBM48+GH13 (2): ACJ3XJ_00995 (GlgX) [XLW32697.1]; ACJ3XJ_01000 (GlgB) [XLW32698.1]
CBM50 (3): ACJ3XJ_21190 [XLW32483.1]; ACJ3XJ_20155 [XLW32284.1]; ACJ3XJ_06585 [XLW33759.1]